Organism: Chrysemys picta bellii. Proteins placed by automatic annotation (unreviewed entries).

Sub-pathway: (R)-lactate from methylglyoxal
Step 1 of 2: lactoylglutathione lyase (EC 4.4.1.5). Genes: GLO1 (A0A8C3IM23)
  (R)-S-lactoylglutathione = methylglyoxal + glutathione [RHEA:19069]

Pathway: methylglyoxal degradation (secondary metabolite metabolism) in Chrysemys picta bellii.
